Pathway: Selenocompound metabolism - Desulforhopalus glucosivorans 52FAK
KEGG pathway dgl00450
Organism: Desulforhopalus glucosivorans 52FAK
Projected from a reference pathway through KEGG orthologs, so not all of it need apply to this organism.
Only part of this genome's gene assignments is listed here.
Class: Metabolism > Metabolism of other amino acids

[Reactions]
  L-Selenocystathionine => Selenohomocysteine. L-Selenocystathionine + H2O <=> Selenohomocysteine + Ammonia + Pyruvate (R04941, EC 4.4.1.13). Catalysed by cysteine-S-conjugate beta-lyase: metC (LA52FAK_45360).
